Organism: Chlamydomonas reinhardtii
Source: MapMan bin assignment (MapMan 3, JGI v5.5)

Isoleucine specific (1):
CHLRE_02g073200v5

MapMan bin: amino acid metabolism > degradation > aspartate family > threonine;amino acid metabolism > synthesis > branched chain group
Parent bin: amino acid metabolism > degradation > aspartate family > threonine;amino acid metabolism > synthesis
Child terms with annotated genes: amino acid metabolism > degradation > aspartate family > threonine;amino acid metabolism > synthesis > branched chain group > isoleucine specific (1)
